Organism: Setaria italica
Source: MapMan bin assignment (PLAZA 5.0)

Genes assigned to this bin (9):
Seita.1G167200, Seita.2G267100, Seita.4G257000, Seita.5G402700, Seita.5G429700, Seita.7G067400, Seita.9G286600, Seita.9G303800, Seita.9G361600

MapMan bin: Lipid metabolism > fatty acid biosynthesis > fatty acid desaturation > delta-9 stearoyl-ACP desaturase
Identifier: 5.1.7.2
Parent bin: Lipid metabolism > fatty acid biosynthesis > fatty acid desaturation
